Chromatin organisation > histone chaperone activities > FACT histone chaperone complex > component SPT16
Acer truncatum, MapMan bin assignment (PLAZA 5.0)

Identifier: 12.2.2.1
Parent bin: Chromatin organisation > histone chaperone activities > FACT histone chaperone complex

Genes assigned to this bin (3):
- Atru.chr12.1600
- Atru.chr2.1956
- Atru.chr12.1599
